Arginine and proline metabolism in Murdochiella massiliensis CSUR P1987
Subsystem of AGORA2 Murdochiella massiliensis CSUR P1987, a genome-scale metabolic model of Murdochiella massiliensis CSUR P1987, version 2.01. It holds 8 reactions and 5 genes.
Reactions are grouped by the subsystem they have in other AGORA2 strains.

reaction | equation | compartment | EC | gene rule | PMID
AMID: amidase | 4-Guanidinobutanamide + H2O => 4-Guanidinobutanoate + Ammonium | cytoplasm | 3.5.1.4 | BN3910_RS02290 | -
AMID2: amidase | H2O + 2-Phenylacetamide => Ammonium + phenylacetate | cytoplasm | 3.5.1.4 | BN3910_RS02290 | -
AMID4: amidase | Acetamide + H2O => Acetate + Ammonium | cytoplasm | 3.5.1.4 | BN3910_RS02290 | -
AMID5: amidase | Acrylamide + H2O => acrylate + Ammonium | cytoplasm | 3.5.1.4 | BN3910_RS02290 | -
ARGDA: Arginine deiminase | L-arginine + H2O => L-citrulline + Ammonium | cytoplasm | 3.5.3.6 | BN3910_RS02250 | -
ARGDC: arginine decarboxylase | L-arginine + H+ => agmatinium(2+) + CO2 | cytoplasm | 4.1.1.19 | BN3910_RS03030 | -
CBMKr: Carbamate kinase | ATP + CO2 + Ammonium <=> ADP + Carbamoyl phosphate + 2 H+ | cytoplasm | 2.7.2.2 | BN3910_RS02255 | -
DDPGA: 2-dehydro-3-deoxy-phosphogluconate aldolase | 4-hydroxy-2-oxoglutarate(2-) <=> glyoxylate + Pyruvate | cytoplasm | 4.1.2.14 | BN3910_RS00255 and BN3910_RS00255 | -

Genes: BN3910_RS02290, BN3910_RS02250, BN3910_RS03030, BN3910_RS02255, BN3910_RS00255